MapMan bin: Lipid metabolism > fatty acid biosynthesis > mitochondrial fatty acid synthase (mtFAS) system > ketoacyl-ACP synthase (mtKAS)
Species: Magnolia biondii
Database: MapMan bin assignment (PLAZA 5.0)
Identifier: 5.1.5.5
Parent bin: Lipid metabolism > fatty acid biosynthesis > mitochondrial fatty acid synthase (mtFAS) system

Genes assigned to this bin (1):
- MBI13_g30073_MAGBIO
